Formation of the ternary complex, and subsequently, the 43S complex

Organism: Gallus gallus
Source: Reactome R-GGA-72695

Inferred computationally, by protein orthology, from the curated human pathway; names of forms and residue numbers follow that pathway's proteins.

PMID: 592399, 641056, 429297, 1104615

Part of: Cap-dependent Translation Initiation

Steps in order:

Step 1: De novo formation of eIF2:GTP
Equation: GTP + EIF2S1:EIF2S2:EIF2S3 → eIF2:GTP
Location: cytosol
Where:
  EIF2S1:EIF2S2:EIF2S3 = complex of EIF2S3, Homologues of EIF2S1, EIF2B
  Homologues of EIF2S1 = any of EIF2S1
  eIF2:GTP = complex of GTP, EIF2S1:EIF2S2:EIF2S3
PMID: 1104615
Followed by: step 2

Step 2: Met-tRNAi binds to eIF2:GTP to form the ternary complex
Equation: Met-tRNAi + eIF2:GTP → ternary complex
Location: cytosol
Activators (+): GTP
Where:
  ternary complex = complex of Met-tRNAi, eIF2:GTP
PMID: 1104615
Follows, from another pathway: eIF2 activation (in Recycling of eIF2:GDP)
Followed by: step 3

Step 3: Formation of the 43S pre-initiation complex
Equation: 40S:eIF3:eIF1A + ternary complex → 43S complex
Location: cytosol
Where:
  40S:eIF3:eIF1A = complex of eIF3 subunits complex, 40S ribosomal complex, EIF1AX
  eIF3 subunits complex = complex of EIF3D, EIF3F, Homologues of EIF3H, Ghost homologue of EIF3C, EIF3I, EIF3K, EIF3G, EIF3M, EIF3B, EIF3J, EIF3E, EIF3A, EIF3L
  Homologues of EIF3H = any of EIF3H
  40S ribosomal complex = complex of RPS12, RPS15, RPS28, RPS2(1-293), Ghost homologue of RPS25, Ghost homologue of RPS3A, RPS16, Ghost homologue of RPS18, RPS3, RPS20, Ghost homologue of RPS19, RPS29, Ghost homologue of RPS5, Ghost homologue of RPS9, Ghost homologue of 18S rRNA, RPS23, RPS7, RPS4Y1, RPS26, Ghost homologue of RPS11, RPS13, RPS8, RPSA, RPS17, RPS6, RPS14 (RCJMB04_32i2), RPS15A, RPS27,RPS27L, RPS24, Ghost homologue of FAU, Ghost homologue of RPS21, UBA52(77-156), RPS10
  RPS27,RPS27L = any of RPS27, RPS27L
  43S complex = complex of eIF3 subunits complex, 40S ribosomal complex, ternary complex, EIF1AX
PMID: 592399, 641056, 429297

Members (40): EIF1AX, EIF2B, EIF2S1, EIF2S3, EIF3A, EIF3B, EIF3D, EIF3E, EIF3F, EIF3G, EIF3H, EIF3I, EIF3J, EIF3K, EIF3L, EIF3M, RCJMB04_32i2, RPS10, RPS12, RPS13, RPS15, RPS15A, RPS16, RPS17, RPS2, RPS20, RPS23, RPS24, RPS26, RPS27, RPS27L, RPS28, RPS29, RPS3, RPS4Y1, RPS6, RPS7, RPS8, RPSA, UBA52